alpha-Linolenic acid metabolism - Shewanella seohaensis
KEGG pathway sseh00592
Organism: Shewanella seohaensis (Prokaryotes > Bacteria > other Gammaproteobacteria > Shewanella)
Derived from the reference map by orthology, which does not show that the pathway is active here.
Class: Metabolism > Lipid metabolism

Reactions:
  3-Oxo-OPC8-CoA => OPC6-CoA. OPC6-CoA + Acetyl-CoA <=> CoA + 3-Oxo-OPC8-CoA (R07891, EC 2.3.1.16). Catalysed by acetyl-CoA acyltransferase: fadA (N7V09_02465), fadI (N7V09_16050).
  3-Oxo-OPC6-CoA => OPC4-CoA. OPC4-CoA + Acetyl-CoA <=> CoA + 3-Oxo-OPC6-CoA (R07895, EC 2.3.1.16). Catalysed by acetyl-CoA acyltransferase: fadA, fadI.
  3-Oxo-OPC4-CoA => (+)-7-Isojasmonic acid CoA. (+)-7-Isojasmonic acid CoA + Acetyl-CoA <=> CoA + 3-Oxo-OPC4-CoA (R07899, EC 2.3.1.16). Catalysed by acetyl-CoA acyltransferase: fadA, fadI.
